L-lysine biosynthesis via AAA pathway in Candidatus Uabimicrobium amorphum

Class: Amino-acid biosynthesis. Proteins placed by automatic annotation (unreviewed entries).

Sub-pathway: L-alpha-aminoadipate from 2-oxoglutarate
Step 3 of 5: homoaconitate hydratase (EC 4.2.1.36); aconitate hydratase (EC 4.2.1.3). Genes: UABAM_01973 (A0A5S9IL99)
  (2R,3S)-homoisocitrate = cis-homoaconitate + H2O [RHEA:15485]
  citrate = D-threo-isocitrate [RHEA:10336]

Sub-pathway: L-lysine from L-alpha-aminoadipate (Thermus route)
Step 2 of 5: [amino-group carrier protein]-L-2-aminoadipate 6-kinase (EC 2.7.2.17). Genes: lysZ (UABAM_02296, A0A5S9F365)
  [amino-group carrier protein]-C-terminal-N-(1,4-dicarboxybutan-1-yl)-L-glutamine + ATP = [amino-group carrier protein]-C-terminal-N-(1-carboxy-5-phosphooxy-5-oxopentan-1-yl)-L-glutamine + ADP [RHEA:41944]
